# Butanoate metabolism - Solanum stenotomum
KEGG pathway sstn00650
Organism: Solanum stenotomum (Eukaryotes > Plants > Eudicots > Nightshade family)
Projected from a reference pathway through KEGG orthologs, so not all of it need apply to this organism.
Class: Metabolism > Carbohydrate metabolism

[GABA (gamma-Aminobutyrate) shunt (module M00027, complete in this genome)]
1. L-Glutamate => 4-Aminobutanoate. L-Glutamate <=> 4-Aminobutanoate + CO2 (R00261, EC 4.1.1.15). Catalysed by glutamate decarboxylase: 125845444, 125856975, 125860667, 125867399, 125869177.
2. 4-Aminobutanoate <=> Succinate semialdehyde. 4-Aminobutanoate + Pyruvate <=> Succinate semialdehyde + L-Alanine (R10178, EC 2.6.1.96). Catalysed by 4-aminobutyrate---pyruvate transaminase: 125863002, 125863004, 125876233.
3. Succinate semialdehyde => Succinate. Succinate semialdehyde + NAD+ + H2O <=> Succinate + NADH + H+ (R00713, EC 1.2.1.24). Catalysed by succinate-semialdehyde dehydrogenase, mitochondrial: 125851233.

[Ketone body biosynthesis, acetyl-CoA => acetoacetate/3-hydroxybutyrate/acetone (module M00088, partly present)]
1. Acetyl-CoA <=> Acetoacetyl-CoA. 2 Acetyl-CoA <=> CoA + Acetoacetyl-CoA (R00238, EC 2.3.1.9). Catalysed by acetyl-CoA C-acetyltransferase: 125855605, 125867885, 125877013.
2. Acetoacetyl-CoA + Acetyl-CoA => (S)-3-Hydroxy-3-methylglutaryl-CoA. (S)-3-Hydroxy-3-methylglutaryl-CoA + CoA <=> Acetyl-CoA + H2O + Acetoacetyl-CoA (R01978, EC 2.3.3.10). Catalysed by hydroxymethylglutaryl-CoA synthase: 125841307, 125841308, 125842368, 125863167.
3. (S)-3-Hydroxy-3-methylglutaryl-CoA => Acetoacetate + Acetyl-CoA. (S)-3-Hydroxy-3-methylglutaryl-CoA <=> Acetyl-CoA + Acetoacetate (R01360, EC 4.1.3.4). Catalysed by hydroxymethylglutaryl-CoA lyase: 125844394, 125869835.
4. Acetoacetate <=> (R)-3-Hydroxybutanoate. Reaction R01361. No gene is listed for this step.
5. From the product of step 3: Acetoacetate => Acetone. Reaction R01366. No gene is listed for this step.

[Further reactions]
Pyruvate => (S)-2-Acetolactate. (S)-2-Acetolactate + CO2 <=> 2 Pyruvate (R00226, EC 2.2.1.6). Catalysed by acetolactate synthase I/II/III large subunit: 125857651, 125874212, 125876285; acetolactate synthase I/III small subunit: 125843600, 125848125.
Butanoic acid => Butanoyl-CoA. ATP + Butanoic acid + CoA <=> AMP + Diphosphate + Butanoyl-CoA (R01176, EC 6.2.1.2). Catalysed by acetate/butyrate---CoA ligase: 125863218, 125870802.
Crotonoyl-CoA <=> (S)-3-Hydroxybutanoyl-CoA. (S)-3-Hydroxybutanoyl-CoA <=> Crotonoyl-CoA + H2O (R03026, EC 4.2.1.17). Catalysed by enoyl-CoA hydratase: 125842265.
(S)-3-Hydroxybutanoyl-CoA <=> Acetoacetyl-CoA. (S)-3-Hydroxybutanoyl-CoA + NADP+ <=> Acetoacetyl-CoA + NADPH + H+ (R01976, EC 1.1.1.157). Catalysed by 3-hydroxybutyryl-CoA dehydrogenase: 125875491.
2-Oxoglutarate => 2-Hydroxyglutarate. 2-Hydroxyglutarate + FAD <=> 2-Oxoglutarate + FADH2 (R03534, EC 1.1.99.2). Catalysed by 2-hydroxyglutarate dehydrogenase: 125865662.
4-Hydroxybutanoic acid <=> Succinate semialdehyde. 4-Hydroxybutanoic acid + NADP+ <=> Succinate semialdehyde + H+ + NADPH (R09281, EC 1.1.1.-). Catalysed by glyoxylate/succinic semialdehyde reductase: 125860951, 125871923.

[Compounds on the reference map, across all species]
Pyruvate; Acetyl-CoA; L-Glutamate; 2-Oxoglutarate; Succinate; Succinyl-CoA; Fumarate; Methanol; Butanoyl-CoA; Acetoacetate; Acetone; Succinate semialdehyde; Butanoic acid; Acetoacetyl-CoA; 4-Aminobutanoate; (S)-3-Hydroxy-3-methylglutaryl-CoA; (R)-Malate; Diacetyl; (R)-Acetoin; Crotonoyl-CoA; 4-Hydroxybutanoic acid; (R)-3-Hydroxybutanoate; (S)-3-Hydroxybutanoyl-CoA; Maleic acid; Butanal; (S)-Acetoin; Propan-2-ol; Vinylacetyl-CoA; Glutaconyl-1-CoA; Butanoylphosphate; 2-Hydroxyglutarate; (R,R)-Butane-2,3-diol; (S,S)-Butane-2,3-diol; 2-Hydroxyglutaryl-CoA; (R)-3-Hydroxybutanoyl-CoA; (R)-3-((R)-3-Hydroxybutanoyloxy)butanoate; (S)-2-Acetolactate; 1-Butanol; Poly-beta-hydroxybutyrate; 3-Butynoate; 3-Butyn-1-al; 3-Butyn-1-ol; 4-Hydroxybutyryl-CoA; Methyl acetate; meso-2,3-Butanediol; Propane; Butane

[Modules complete in this genome]
GABA (gamma-Aminobutyrate) shunt (M00027)

[Related pathways]
Glycolysis / Gluconeogenesis; Citrate cycle (TCA cycle); Alanine, aspartate and glutamate metabolism; Arginine and proline metabolism; Pyruvate metabolism; Vitamin B6 metabolism
